RNA processing > RNA surveillance > exosome complex > associated co-factor activities > SUPERKILLER (SKI) regulation complex > RNA helicase component SKI2
Eragrostis curvula, MapMan bin assignment (PLAZA 5.0)

Identifier: 16.4.1.2.6.1
Parent bin: RNA processing > RNA surveillance > exosome complex > associated co-factor activities > SUPERKILLER (SKI) regulation complex

Genes assigned to this bin (1):
- EJB05_24418
